# Hippo signaling pathway - Lynx rufus (bobcat)
KEGG pathway lruf04390
Organism: Lynx rufus (bobcat) (Eukaryotes > Animals > Mammals > Carnivora)
The steps and any description are KEGG's general ones. This genome's genes are matched to them by orthology.
Class: Environmental Information Processing > Signal transduction

[Interactions and regulation (reference wiring, genes placed by orthology)]
* CDH1/124510785 [CDH1] binds CDH1/124510785 [CDH1].
* PARD3 binds PARD6B/PARD6A/PARD6G.
* PARD6B/PARD6A/PARD6G binds PRKCZ/PRKCI.
* PATJ binds PALS1.
* PALS1 binds AMOT.
* AMOT binds YAP1/WWTR1.
* AJUBA/WTIP/LIMD1 inhibits SAV1 and LATS2/LATS1.
* LATS2/LATS1 inhibits YAP1/WWTR1 by phosphorylation.
* The complex of LLGL1 + SCRIB + DLG1 group (DLG1, DLG2, DLG3, DLG4, DLG5) indirectly inhibits YAP1/WWTR1.
* The complex of WWC1 + NF2 + FRMD1/FRMD6 indirectly activates STK3.
* STK3 activates LATS2/LATS1 and MOB1A by phosphorylation.
* BTRC/FBXW11 inhibits YAP1/WWTR1.
* CSNK1D/CSNK1E inhibits YAP1/WWTR1.
* The complex of YAP1/WWTR1 + TP73 induces expression of BBC3.
* The complex of YAP1/WWTR1 + TEAD3 induces expression of CCN2 and GLI2.
* TGFB1/TGFB2/TGFB3 activates TGFBR1/TGFBR2.
* TGFBR1/TGFBR2 activates SMAD2/SMAD3 by phosphorylation.
* SMAD2/SMAD3 activates BMPR1A/BMPR1B/BMPR2 and SMAD1 by phosphorylation.
* SMAD2/SMAD3 binds SMAD4.
* BMPR1A/BMPR1B/BMPR2 activates SMAD1 by phosphorylation.
* SMAD1 binds SMAD4.
* YAP1 inhibits TGFBR1/TGFBR2 and SMAD2/SMAD3.
* RASSF6 inhibits STK3.
* RASSF1 activates STK3.
* PPP2CA group (PPP2CA, PPP2CB, PPP2R1B, PPP2R1A, PPP2R2D, PPP2R2B, PPP2R2C, PPP2R2A) inhibits STK3 by dephosphorylation.
* PPP2CA group activates YAP1/WWTR1 by dephosphorylation.
* The complex of PPP1CB/PPP1CA/PPP1CC + TP53BP2 activates YAP1/WWTR1 by dephosphorylation.
* YAP1/WWTR1 induces expression of AREG, BIRC5, ITGB2 and FGF1.
* The complex of SMAD4 + YAP1/WWTR1 + SMAD2/SMAD3 induces expression of SERPINE1 and CCN2.
* BMP2 group (BMP2, BMP4, BMP5, BMP6, BMP7, GDF5, GDF6, GDF7, AMH) activates BMPR1A/BMPR1B/BMPR2.
* WNT1 group (WNT1, WNT2B, WNT2, WNT3, WNT3A, WNT4, WNT5B, WNT5A, WNT6, WNT7B, WNT7A, WNT8B, WNT8A, WNT9B, WNT9A, WNT10B, WNT10A, WNT11, WNT16) activates FZD7 group (FZD7, FZD1, FZD2, FZD3, FZD4, FZD8, FZD5, FZD6, FZD9, FZD10).
* FZD7 group activates DVL1/DVL2/DVL3.
* The complex of CSNK1D/CSNK1E + DVL1/DVL2/DVL3 inhibits GSK3B.
* GSK3B inhibits the complex of CTNNB1 + APC/APC2 + AXIN1/AXIN2 by phosphorylation.
* The complex of WWTR1 + YWHAB group (YWHAB, YWHAQ, YWHAZ, YWHAE, YWHAH, YWHAG, 124512264 [YWHAB_Q_Z], 124517052 [YWHAB_Q_Z], 124501900 [YWHAE]) inhibits CSNK1D/CSNK1E.
* CTNNB1 activates TCF7 group (TCF7, TCF7L1, TCF7L2, LEF1).
* The complex of SMAD1 + SMAD4 + YAP1 induces expression of ID1 and ID2.
* The complex of TCF7 group + TEAD3 + YAP1 induces expression of AXIN1/AXIN2, NKD2/NKD1, MYC, CCND1/CCND2/CCND3, SOX2, SNAI2 and BIRC2/BIRC5/124506366 [BIRC2_3].
* ACTB/ACTG1 indirectly activates STK3.
* CTNNA2/CTNNA3/CTNNA1 activates YWHAB group.
* YWHAB group binds YAP1/WWTR1.

[Genes]
* WNT2B (124514758): protein Wnt-2b [K00182]
* WNT2 (124524767): protein Wnt-2 [K00182]
* WNT3 (124512838): proto-oncogene Wnt-3 [K00312]
* WNT3A (124520203): protein Wnt-3a [K00312]
* WNT4 (124514394): protein Wnt-4 [K00408]
* WNT5B (124502605): protein Wnt-5b [K00444]
* WNT5A (124524797): protein Wnt-5a [K00444]
* WNT6 (124514572): protein Wnt-6 [K00445]
* WNT7B (124501047): protein Wnt-7b [K00572]
* WNT7A (124522850): protein Wnt-7a [K00572]
* WNT8B (124506283): protein Wnt-8b [K00714]
* WNT8A (124509477): protein Wnt-8a [K00714]
* WNT9B (124512797): protein Wnt-9b [K01064]
* WNT9A (124520256): protein Wnt-9a [K01064]
* WNT10B (124500979): protein Wnt-10b [K01357]
* WNT10A (124514501): LOW QUALITY PROTEIN: protein Wnt-10a-like [K01357]
* WNT11 (124504623): protein Wnt-11 [K01384]
* WNT16 (124523223): protein Wnt-16 [K01558]
* APC (124519809): adenomatous polyposis coli protein isoform X1 [K02085]
* APC2 (124527684): adenomatous polyposis coli protein 2-like isoform X1 [K02085]
* CTNNB1 (124526000): catenin beta 1 [K02105]
* AXIN1 (124525491): axin-1 isoform X1 [K02157]
* FZD2 (124522257): frizzled-2 [K02235]
* FZD3 (124520701): frizzled-3 [K02329]
* DVL1 (124514972): segment polarity protein dishevelled homolog DVL-1 isoform X1 [K02353]
* DVL2 (124519481): segment polarity protein dishevelled homolog DVL-2 isoform X1 [K02353]
* DVL3 (124526346): segment polarity protein dishevelled homolog DVL-3 [K02353]
* FZD4 (124505762): frizzled-4 [K02354]
* FZD8 (124501774): LOW QUALITY PROTEIN: frizzled-8-like [K02375]
* FZD5 (124515634): frizzled-5 [K02375]
* FZD6 (124519080): frizzled-6 [K02376]
* FZD7 (124516209): frizzled-7 [K02432]
* FZD1 (124524898): frizzled-1 [K02432]
* TCF7 (124515627): transcription factor 7 [K02620]
* FZD9 (124519329): frizzled-9 [K02842]
* FZD10 (124522028): frizzled-10 [K02842]
* GSK3B (124526728): glycogen synthase kinase-3 beta isoform X1 [K03083; EC 2.7.11.26]
* WNT1 (124501222): proto-oncogene Wnt-1 [K03209]
* NKD2 (124510510): LOW QUALITY PROTEIN: protein naked cuticle homolog 2-like [K03213]
* NKD1 (124510748): protein naked cuticle homolog 1 [K03213]
* BTRC (124507074): F-box/WD repeat-containing protein 1A-like isoform X1 [K03362]
* FBXW11 (124520343): F-box/WD repeat-containing protein 11 isoform X1 [K03362]
* PPP2R1B (124504617): serine/threonine-protein phosphatase 2A 65 kDa regulatory subunit A beta isoform isoform X1 [K03456]
* PPP2R1A (124510821): serine/threonine-protein phosphatase 2A 65 kDa regulatory subunit A alpha isoform [K03456]
* SERPINE1 (124519326): plasminogen activator inhibitor 1 [K03982]
* PARD3 (124501833): partitioning defective 3 homolog [K04237]
* PPP2R2D (124507238): serine/threonine-protein phosphatase 2A 55 kDa regulatory subunit B delta isoform [K04354]
* PPP2R2B (124509561): serine/threonine-protein phosphatase 2A 55 kDa regulatory subunit B beta isoform [K04354]
* PPP2R2C (124520573): serine/threonine-protein phosphatase 2A 55 kDa regulatory subunit B gamma isoform [K04354]
* PPP2R2A (124521328): serine/threonine-protein phosphatase 2A 55 kDa regulatory subunit B alpha isoform isoform X1 [K04354]
* MYC (124507805): Myc proto-oncogene protein [K04377]
* PPP2CA (124515685): serine/threonine-protein phosphatase 2A catalytic subunit alpha isoform isoform X1 [K04382; EC 3.1.3.16]
* PPP2CB (124520278): serine/threonine-protein phosphatase 2A catalytic subunit beta isoform [K04382; EC 3.1.3.16]
* AXIN2 (124513498): axin-2 [K04385]
* TGFBR2 (124526598): TGF-beta receptor type-2 isoform X1 [K04388; EC 2.7.11.30]
* STK3 (124519030): LOW QUALITY PROTEIN: serine/threonine-protein kinase 3-like [K04412]
* TCF7L1 (124503502): transcription factor 7-like 1 [K04490]
* TCF7L2 (124507146): transcription factor 7-like 2 [K04491]
* LEF1 (124520997): lymphoid enhancer-binding factor 1 [K04492]
* SMAD2 (124517096): mothers against decapentaplegic homolog 2 [K04500]
* SMAD4 (124516988): mothers against decapentaplegic homolog 4 [K04501]
* CCND1 (124506147): G1/S-specific cyclin-D1 [K04503]
* BMP4 (124512337): bone morphogenetic protein 4 [K04662]
* BMP5 (124529014): bone morphogenetic protein 5 [K04663]
* GDF5 (124502971): growth differentiation factor 5 [K04664]
* AMH (124523962): anti-mullerian hormone [K04665]
* BMPR2 (124516263): bone morphogenetic protein receptor type-2 [K04671; EC 2.7.11.30]
* BMPR1A (124506948): bone morphogenetic protein receptor type-1A [K04673; EC 2.7.11.30]
* TGFBR1 (124502313): TGF-beta receptor type-1 isoform X1 [K04674; EC 2.7.11.30]
* SMAD1 (124520192): mothers against decapentaplegic homolog 1 [K04676]
* ID1 (124502927): DNA-binding protein inhibitor ID1 [K04680]
* CDH1 (124510761): cadherin-1 [K05689]
* 124510785: LOW QUALITY PROTEIN: cadherin-1-like [K05689]
* CTNNA2 (124503525): catenin alpha-2 isoform X1 [K05691]
* CTNNA3 (124505812): catenin alpha-3 [K05691]
* CTNNA1 (124516204): catenin alpha-1 [K05691]
* ACTB (124519153): actin, cytoplasmic 1 [K05692]
* ACTG1 (124522513): actin, cytoplasmic 2 [K05692]
* SNAI2 (124507387): snail 2 [K05706]
* PRKCI (124526920): protein kinase C iota type [K06069; EC 2.7.11.13]
* PALS1 (124512104): protein PALS1 [K06091]
* PATJ (124515712): InaD-like protein [K06092]
* PARD6B (124504012): partitioning defective 6 homolog beta [K06093]
* PARD6A (124511405): partitioning defective 6 homolog alpha [K06093]
* PARD6G (124517013): partitioning defective 6 homolog gamma-like isoform X1 [K06093]
* LLGL1 (124519498): lethal(2) giant larvae protein homolog 1 [K06094]
* PPP1CB (124502925): serine\/threonine-protein phosphatase PP1-beta catalytic subunit [K06269; EC 3.1.3.16]
* PPP1CA (124504709): serine\/threonine-protein phosphatase PP1-alpha catalytic subunit [K06269; EC 3.1.3.16]
* PPP1CC (124518235): serine\/threonine-protein phosphatase PP1-gamma catalytic subunit [K06269; EC 3.1.3.16]
* ITGB2 (124526693): integrin beta 2 [K06464]
* 124501900: 14-3-3 protein epsilon-like [K06630]
* YWHAE (124512972): 14-3-3 protein epsilon isoform X1 [K06630]
* MOB1A (124503467): MOB kinase activator 1A isoform X1 [K06685]
* CCN2 (124528387): connective tissue growth factor (insulin-like growth factor-binding protein 8) [K06827]
* BIRC5 (124513356): baculoviral IAP repeat-containing protein 5 isoform X1 [K08731]
* LATS2 (124510905): serine/threonine-protein kinase LATS2-like [K08791; EC 2.7.11.1]
* LATS1 (124528609): serine/threonine-protein kinase LATS1 [K08791; EC 2.7.11.1]
* CSNK1D (124522551): casein kinase I isoform X1 [K08959; EC 2.7.11.1]
* CSNK1E (124501259): casein kinase I isoform X1 [K08960; EC 2.7.11.1]
* TEAD3 (124529189): transcriptional enhancer factor TEF-5 [K09448]
* AREG (124520937): amphiregulin [K09782]
* RASSF1 (124523107): ras association domain-containing protein 1 isoform X1 [K09850]
* RASSF6 (124519924): Ras association domain-containing protein 6 [K09854]
* BBC3 (124510983): Bcl-2-binding component 3 [K10132]
* TP73 (124514925): tumor protein p73 [K10148]
* CCND2 (124501054): G1/S-specific cyclin-D2 [K10151]
* CCND3 (124528816): G1/S-specific cyclin-D3 [K10152]
* DLG4 (124519480): discs large protein 4 [K11828]
* DLG2 (124505087): discs large protein 2 [K12075]
* DLG1 (124527049): disks large homolog 1 isoform X1 [K12076]
* TGFB1 (124511094): transforming growth factor beta-1 [K13375]
* TGFB2 (124510378): transforming growth factor beta-2 [K13376]
* TGFB3 (124512625): transforming growth factor beta-3 [K13377]
* BMPR1B (124520615): bone morphogenetic protein receptor type-1B [K13578; EC 2.7.11.30]
* BIRC2 (124504870): baculoviral IAP repeat-containing protein 2/3 [K16060]
* 124506366: baculoviral IAP repeat-containing protein 2/3 [K16060]
* SCRIB (124507866): protein scribble [K16175]
* YWHAB (124503145): 14-3-3 protein beta\/alpha [K16197]
* YWHAQ (124503513): 14-3-3 protein theta [K16197]
* 124512264: LOW QUALITY PROTEIN: 14-3-3 protein theta-like [K16197]
* 124517052: 14-3-3 protein zeta\/delta-like [K16197]
* YWHAZ (124518954): 14-3-3 protein zeta\/delta [K16197]
* YWHAH (124518269): 14-3-3 protein eta [K16198]
* YWHAG (124519118): 14-3-3 protein gamma [K16198]
* BMP6 (124528961): bone morphogenetic protein 6 [K16620]
* BMP7 (124504146): bone morphogenetic protein 7 [K16621]
* AJUBA (124508816): LIM domain-containing protein ajuba [K16682]
* WTIP (124511545): Wilms tumor protein 1-interacting protein [K16682]
* LIMD1 (124523592): LIM domain-containing protein 1-like [K16682]
* NF2 (124518226): merlin isoform X1 [K16684]
* WWC1 (124506973): protein KIBRA [K16685]
* SAV1 (124512203): scaffold protein salvador [K16686]
* YAP1 (124505821): transcriptional coactivator YAP1 [K16687]
* SOX2 (124526565): transcription factor SOX2 (SOX group B) [K16796]
* GLI2 (124516485): zinc finger protein GLI2 [K16798]
* AMOT (124514019): angiomotin [K16819]
* WWTR1 (124526812): WW domain-containing transcription regulator protein 1 [K16820]
* FRMD1 (124521990): FERM domain-containing protein 1 [K16821]
* FRMD6 (124512198): FERM domain-containing protein 6 [K16822]
* TP53BP2 (124510320): apoptosis-stimulating of p53 protein 2 [K16823]
* ID2 (124503885): DNA-binding protein inhibitor ID2 [K17693]
* FGF1 (124517067): fibroblast growth factor 1 [K18496]
* PRKCZ (124516243): protein kinase C zeta type [K18952; EC 2.7.11.13]
* GDF6 (124518990): growth differentiation factor 6 [K20012]
* GDF7 (124503099): growth/differentiation factor 7-like [K20013]
* DLG3 (124521572): discs large protein 3 [K21098]
* BMP2 (124504345): bone morphogenetic protein 2 [K21283]
* SMAD3 (124508465): mothers against decapentaplegic homolog 3 [K23605]
* DLG5 (124507306): discs large protein 5 [K24050]
